Organism: Caryophanon latum. Proteins placed by automatic annotation (unreviewed entries).

Sub-pathway: CDP-diacylglycerol from sn-glycerol 3-phosphate
Step 3 of 3: phosphatidate cytidylyltransferase (EC 2.7.7.41). Genes: A6K76_06845 (A0A1C0YZ34)
  a 1,2-diacyl-sn-glycero-3-phosphate + CTP + H(+) = a CDP-1,2-diacyl-sn-glycerol + diphosphate [RHEA:16229]

Pathway: CDP-diacylglycerol biosynthesis (phospholipid metabolism) in Caryophanon latum.
